Sphingolipid metabolism - Hymenobacter jejuensis
KEGG pathway hyj00600
Organism: Hymenobacter jejuensis (Prokaryotes > Bacteria > Bacteroidota > Hymenobacter)
Derived from the reference map by orthology, which does not show that the pathway is active here.
Class: Metabolism > Lipid metabolism

## Reactions
* Dihydroceramide => N-Acylsphingosine. Dihydroceramide + 2 Ferrocytochrome b5 + Oxygen + 2 H+ <=> N-Acylsphingosine + 2 Ferricytochrome b5 + 2 H2O (R06519, EC 1.14.19.17). Catalysed by sphingolipid 4-desaturase/C4-monooxygenase: FHG12_10855.
* Digalactosylceramide => Galactosylceramide. Digalactosylceramide + H2O <=> Galactosylceramide + D-Galactose (R04019, EC 3.2.1.22). Catalysed by alpha-galactosidase: FHG12_20625, FHG12_16655, FHG12_15580.
* Glucosylceramide => N-Acylsphingosine. Glucosylceramide + H2O <=> D-Glucose + N-Acylsphingosine (R01498, EC 3.2.1.45). Catalysed by glucosylceramidase: FHG12_07470, FHG12_07475, FHG12_16340, FHG12_01825.
* Lactosylceramide => Glucosylceramide. Lactosylceramide + H2O <=> Glucosylceramide + D-Galactose (R03355, EC 3.2.1.23). Catalysed by beta-galactosidase: FHG12_17135, FHG12_00890, FHG12_09135.
* Gangliotriaosylceramide-II3 sulfate => Lactosylceramide sulfate. Gangliotriaosylceramide-II3 sulfate + H2O <=> Lactosylceramide sulfate + N-Acetyl-D-galactosamine (R12963, EC 3.2.1.52). Catalysed by hexosaminidase: FHG12_13920.
* Globoside => alpha-D-Galactosyl-(1->4)-beta-D-galactosyl-(1->4)-beta-D-glucosyl-(1<->1)-ceramide. alpha-D-Galactosyl-(1->4)-beta-D-galactosyl-(1->4)-beta-D-glucosyl-(1<->1)-ceramide + N-Acetyl-D-galactosamine <=> Globoside + H2O (R04184, EC 3.2.1.52). Catalysed by hexosaminidase: FHG12_13920.
* alpha-D-Galactosyl-(1->4)-beta-D-galactosyl-(1->4)-beta-D-glucosyl-(1<->1)-ceramide => Lactosylceramide. alpha-D-Galactosyl-(1->4)-beta-D-galactosyl-(1->4)-beta-D-glucosyl-(1<->1)-ceramide + H2O <=> D-Galactose + Lactosylceramide (R03618, EC 3.2.1.22). Catalysed by alpha-galactosidase: FHG12_20625, FHG12_16655, FHG12_15580.
* N-Acetyl-D-galactosaminyl-(N-acetylneuraminyl)-D-galactosyl-D-glucosylceramide => GM3. N-Acetyl-D-galactosaminyl-(N-acetylneuraminyl)-D-galactosyl-D-glucosylceramide + H2O <=> GM3 + N-Acetyl-D-galactosamine (R04586, EC 3.2.1.52). Catalysed by hexosaminidase: FHG12_13920.
* GA2 => Lactosylceramide. GA2 + H2O <=> Lactosylceramide + N-Acetyl-D-galactosamine (R03492, EC 3.2.1.52). Catalysed by hexosaminidase: FHG12_13920.
* D-Glucosylsphingosine => Sphingosine. D-Glucosylsphingosine + H2O <=> D-Glucose + Sphingosine (R13178, EC 3.2.1.45). Catalysed by glucosylceramidase: FHG12_07470, FHG12_07475, FHG12_16340, FHG12_01825.
